Organism: Diutina rugosa. Proteins placed by automatic annotation (unreviewed entries).

Other members. Genes: DIURU_000638 (A0A642UXR7)

Pathway: L-alanine degradation via transaminase pathway (amino-acid degradation) in Diutina rugosa.
